Biotin metabolism - Apis dorsata (giant honeybee)
KEGG pathway adr00780
Organism: Apis dorsata (giant honeybee) (Eukaryotes > Animals > Insects > Hymenoptera)
Derived from the reference map by orthology, which does not show that the pathway is active here.
Only part of this genome's gene assignments is listed here.
Class: Metabolism > Metabolism of cofactors and vitamins

Biotin (vitamin H or vitamin B7) is the essential cofactor of biotin-dependent carboxylases, such as pyruvate carboxylase and acetyl-CoA carboxylase. Mammals cannot synthesize biotin, while in bacteria, fungi, and plants it is synthesized from pimelate thioester through different pathways. In E. coli and many organisms, pimelate thioester is derived from malonyl-ACP. The pathway starts with the methylation to malonyl-ACP methyl ester, followed by the fatty acid chain elongation cycle to form pimeloyl-ACP methyl ester, which is then demethylated to form pimeloyl-ACP. Pimeloyl-ACP is converted to biotin through the final four steps in the biotin bicyclic ring assembly, which are conserved among biotin-producing organisms. In B. subtilis, biotin is derived from pimeloyl-ACP formed by oxidative cleavage of long-chain acyl-ACPs. Some bacteria synthesize biotin from pimeloyl-CoA derived from pimelate. Biotin is covalently attached to biotin-dependent carboxylase by biotin protein ligase, also known as holocarboxylase synthase in mammals, to form an active holocarboxylase. After degradation of the biotinylated carboxylase into biocytin, it is further degraded by biotinidase to release free biotin, which is recycled in holocarboxylase synthesis. Biotin is catabolized by beta-oxidation of the valeric acid side chain or oxidation of sulfur in the heterocyclic ring.

## Reactions
* Malonyl-[acp] methyl ester => 3-Ketoglutaryl-[acp] methyl ester. Malonyl-[acp] methyl ester + Malonyl-[acyl-carrier protein] <=> 3-Ketoglutaryl-[acp] methyl ester + CO2 + Acyl-carrier protein (R10115, EC 2.3.1.179). Catalysed by 3-oxoacyl-[acyl-carrier-protein] synthase II: 102672784.
* Glutaryl-[acp] methyl ester => 3-Ketopimeloyl-[acp] methyl ester. Glutaryl-[acp] methyl ester + Malonyl-[acyl-carrier protein] <=> 3-Ketopimeloyl-[acp] methyl ester + CO2 + Acyl-carrier protein (R10119, EC 2.3.1.179). Catalysed by 3-oxoacyl-[acyl-carrier-protein] synthase II: 102672784.
* Biotin => Biotinyl-5'-AMP. ATP + Biotin <=> Diphosphate + Biotinyl-5'-AMP (R01074, EC 6.3.4.10, 6.3.4.11, 6.3.4.15, 6.3.4.9). Catalysed by biotin---protein ligase: Hcs (102675016).
* Biotinyl-5'-AMP => Holo-[carboxylase]. Biotinyl-5'-AMP + Apo-[carboxylase] <=> AMP + Holo-[carboxylase] (R05145, EC 6.3.4.10, 6.3.4.11, 6.3.4.15, 6.3.4.9). Catalysed by biotin---protein ligase: Hcs.
